One subsystem of EMBL GEMs Kangiella sediminilitoris KCTC 23892, a genome-scale metabolic model of Kangiella sediminilitoris KCTC 23892: 11 reactions and 6 genes.
The model file names no subsystems; reactions are grouped by the subsystem or pathway that their identifiers have in BiGG, VMH, KEGG or MetaCyc, so a group may be only a fragment of its pathway.

- H2O + Two linked disacharide pentapeptide and tripeptide murein units (uncrosslinked, middle of chain) → D-Alanine + Two linked disacharide tetrapeptide and tripeptide murein units (uncrosslinked, middle of chain) in the periplasm. Murein D,D-carboxypeptidase (murein5p3p) (periplasm) (EC 3.4.16.4), encoded by WP_068993544.1.
- 2 Undecaprenyl-diphospho-N-acetylmuramoyl-(N-acetylglucosamine)-L-ala-D-glu-meso-2,6-diaminopimeloyl-D-ala-D-ala [cytosol] → 2 H+ [cytosol] + 2 Undecaprenyl diphosphate [cytosol] + Two linked disacharide pentapeptide murein units (uncrosslinked, middle of chain) [periplasm]. Murein polymerizing transglycosylase, encoded by WP_068988847.1 or WP_083217834.1 or (WP_068988847.1 and WP_068991748.1) or (WP_068991748.1 and WP_083217834.1).
- Two linked disacharide pentapeptide murein units (uncrosslinked, middle of chain) → D-Alanine + Two disacharide linked murein units, pentapeptide crosslinked tetrapeptide (A2pm->D-ala) (middle of chain) in the periplasm. Murein crosslinking transpeptidase 1A:(A2pm->D-ala) (periplasm), encoded by WP_068988847.1 or WP_068992700.1 or WP_068993558.1 or WP_083217834.1.
- H2O + Two disacharide linked murein units, pentapeptide crosslinked tetrapeptide (A2pm->D-ala) (middle of chain) → D-Alanine + Two disacharide linked murein units, tetrapeptide corsslinked tetrapeptide (A2pm->D-ala) (middle of chain) in the periplasm. Murein D,D-carboxypeptidase (murein5px4p) (periplasm) (EC 3.4.16.4), encoded by WP_068993544.1.
- Two linked disacharide pentapeptide murein units (uncrosslinked, middle of chain) → D-Alanyl-D-alanine + Two disacharide linked murein units, pentapeptide corsslinked tripeptide (A2pm->A2pm) (middle of chain) in the periplasm. Murein crosslinking transpeptidase 1B:(A2pm->A2pm) (periplasm), encoded by WP_068988847.1 or WP_083217834.1.
- H2O + Two disacharide linked murein units, pentapeptide corsslinked tripeptide (A2pm->A2pm) (middle of chain) → D-Alanyl-D-alanine + Two disacharide linked murein units, tripeptide crosslinked tripeptide (A2pm->A2pm) (middle of chain) in the periplasm. Murein L,D-carboxypeptidase (murein5px3p) (periplasm) (EC 3.4.17.13), no gene assigned.
- H2O + Two linked disacharide pentapeptide murein units (uncrosslinked, middle of chain) → D-Alanine + Two linked disacharide pentapeptide and tetrapeptide murein units (uncrosslinked, middle of chain) in the periplasm. Murein D,D-carboxypeptidase (murein5p5p) (periplasm) (EC 3.4.16.4), encoded by WP_068993544.1.
- H2O + Two linked disacharide pentapeptide and tetrapeptide murein units (uncrosslinked, middle of chain) → D-Alanine + Two linked disacharide tetrapeptide murein units (uncrosslinked, middle of chain) in the periplasm. Murein D,D-carboxypeptidase (murein5p4p) (periplasm) (EC 3.4.16.4), encoded by WP_068993544.1.
- Undecaprenyl-diphospho-N-acetylmuramoyl-(N-acetylglucosamine)-L-ala-D-glu-meso-2,6-diaminopimeloyl-D-ala-D-ala [cytosol] + Two linked disacharide pentapeptide murein units (uncrosslinked, middle of chain) [periplasm] → H+ [cytosol] + Undecaprenyl diphosphate [cytosol] + Three linked disacharide pentapeptide murein units (uncrosslinked, middle of chain) [periplasm]. Murein polymerizing transglycosylase 2 (three linked units), encoded by WP_068988847.1 or WP_083217834.1 or (WP_068988847.1 and WP_068991748.1) or (WP_068991748.1 and WP_083217834.1).
- Three linked disacharide pentapeptide murein units (uncrosslinked, middle of chain) → 2 D-Alanine + Three disacharide linked murein units (pentapeptide crosslinked tetrapeptide (A2pm->D-ala) tetrapeptide corsslinked tetrapeptide (A2pm->D-ala)) (middle of chain) in the periplasm. Murein crosslinking transpeptidase 1A:(A2pm->D-ala) (periplasm), encoded by WP_068988847.1 or WP_068992700.1 or WP_068993558.1 or WP_083217834.1.
- H2O + Three disacharide linked murein units (pentapeptide crosslinked tetrapeptide (A2pm->D-ala) tetrapeptide corsslinked tetrapeptide (A2pm->D-ala)) (middle of chain) → D-Alanine + Three disacharide linked murein units (tetrapeptide crosslinked tetrapeptide (A2pm->D-ala) & tetrapeptide corsslinked tetrapeptide (A2pm->D-ala)) (middle of chain) in the periplasm. Murein D,D-carboxypeptidase (murein5px4px4p) (periplasm) (EC 3.4.16.4), encoded by WP_068993544.1.

Genes: WP_068988847.1, WP_068992700.1, WP_068993558.1, WP_083217834.1, WP_068993544.1, WP_068991748.1

Subsystem: Murein Biosynthesis